Pathway: Glycosphingolipid biosynthesis - globo and isoglobo series - Oryzias melastigma (Indian medaka)
KEGG pathway oml00603
Organism: Oryzias melastigma (Indian medaka) (Eukaryotes > Animals > Fishes > other Teleostei)
Genes are placed on KEGG's reference pathway by orthology. The organism may not use every step.
Class: Metabolism > Glycan biosynthesis and metabolism

## Reactions
* Lactosylceramide => iGb3-Cer. UDP-D-galactose + Lactosylceramide <=> UDP + iGb3-Cer (R11320, EC 2.4.1.87). Catalysed by alpha-1,3-galactosyltransferase 2: 112145436, 112161178, 112161179, 112161180.
* iGb4-Cer => (Gal)2 (GalNAc)2 (Glc)1 (Cer)1. UDP-N-acetyl-D-galactosamine + iGb4-Cer <=> UDP + G02977 (R11322, EC 2.4.1.88). Catalysed by globoside alpha-N-acetylgalactosaminyltransferase: 112145421, 112160595.
* Globotriaosylceramide => Lactosylceramide. H2O + Globotriaosylceramide <=> D-Galactose + Lactosylceramide (R05961, EC 3.2.1.22). Catalysed by alpha-galactosidase: gla (112153482).
* Globoside => Globotriaosylceramide. H2O + Globoside <=> N-Acetyl-D-galactosamine + Globotriaosylceramide (R05963, EC 3.2.1.52). Catalysed by hexosaminidase: hexa (112152928), hexb (112163398).
* (Gal)4 (GalNAc)1 (Glc)1 (GlcNAc)1 (Cer)1 => (Gal)4 (GalNAc)1 (Glc)1 (GlcNAc)1 (LFuc)1 (Cer)1. GDP-L-fucose + G00103 <=> GDP + G00104 (R05904, EC 2.4.1.152). Catalysed by 4-galactosyl-N-acetylglucosaminide 3-alpha-L-fucosyltransferase: 112142744, fut9a (112142760), 118597874.
* Galactosylgloboside => Monosialylgalactosylgloboside. CMP-N-acetylneuraminate + Galactosylgloboside <=> CMP + Monosialylgalactosylgloboside (R05967, EC 2.4.3.2). Catalysed by beta-galactoside alpha-2,3-sialyltransferase (sialyltransferase 4A): st3gal1l3 (112136318); beta-galactoside alpha-2,3-sialyltransferase (sialyltransferase 4B): st3gal2 (112152260).
* Monosialylgalactosylgloboside => V3(NeuAc)2-Gb5Cer. Monosialylgalactosylgloboside + CMP-N-acetylneuraminate <=> V3(NeuAc)2-Gb5Cer + CMP (R13175, EC 2.4.3.8). Catalysed by alpha-N-acetylneuraminate alpha-2,8-sialyltransferase (sialyltransferase 8A): st8sia1 (112155472).
* Globoside => Forssman antigen. UDP-N-acetyl-D-galactosamine + Globoside <=> UDP + Forssman antigen (R05965, EC 2.4.1.88). Catalysed by globoside alpha-N-acetylgalactosaminyltransferase: 112145421, 112160595.
* Forssman antigen => Globoside. H2O + Forssman antigen <=> N-Acetyl-D-galactosamine + Globoside (R05966, EC 3.2.1.49). Catalysed by alpha-N-acetylgalactosaminidase: naga (112158553).
